Pathway: Cysteine and methionine metabolism - Tuber melanosporum
KEGG pathway tml00270
Organism: Tuber melanosporum (Eukaryotes > Fungi > Ascomycetes > Pezizomycetes)
Genes are placed on KEGG's reference pathway by orthology. The organism may not use every step.
Class: Metabolism > Amino acid metabolism

Cysteine and methionine are sulfur-containing amino acids. Cysteine is synthesized from serine through different pathways in different organism groups. In bacteria and plants, cysteine is converted from serine (via acetylserine) by transfer of hydrogen sulfide. In animals, methionine-derived homocysteine is used as sulfur source and its condensation product with serine (cystathionine) is converted to cysteine. Cysteine is metabolized to pyruvate in multiple routes. Methionine is an essential amino acid, which animals cannot synthesize. In bacteria and plants, methionine is synthesized from aspartate. S-Adenosylmethionine (SAM), synthesized from methionine and ATP, is a methyl group donor in many important transfer reactions including DNA methylation for regulation of gene expression. SAM may also be used to regenerate methionine in the methionine salvage pathway.

Methionine salvage pathway (module M00034, complete in this genome)
Step 1: L-Methionine => S-Adenosyl-L-methionine. Orthophosphate + Diphosphate + S-Adenosyl-L-methionine <=> ATP + L-Methionine + H2O (R00177, EC 2.5.1.6). Catalysed by S-adenosylmethionine synthetase: GSTUM_00008874001.
Step 2: S-Adenosyl-L-methionine => S-Adenosylmethioninamine. S-Adenosyl-L-methionine + H+ <=> S-Adenosylmethioninamine + CO2 (R00178, EC 4.1.1.50). Catalysed by S-adenosylmethionine decarboxylase: GSTUM_00011721001.
Step 3: S-Adenosylmethioninamine => 5'-Methylthioadenosine. S-Adenosylmethioninamine + Putrescine <=> 5'-Methylthioadenosine + Spermidine (R01920, EC 2.5.1.16). Catalysed by spermidine synthase: GSTUM_00008875001.
Step 4: 5'-Methylthioadenosine => 5-Methylthio-D-ribose. Reaction R01401. No gene is listed for this step.
Step 5: 5-Methylthio-D-ribose => S-Methyl-5-thio-D-ribose 1-phosphate. Reaction R04143. No gene is listed for this step.
- Alternative to steps 4-5: 5'-Methylthioadenosine => S-Methyl-5-thio-D-ribose 1-phosphate. 5'-Methylthioadenosine + Orthophosphate <=> Adenine + S-Methyl-5-thio-D-ribose 1-phosphate (R01402, EC 2.4.2.28). Catalysed by 5'-methylthioadenosine phosphorylase: GSTUM_00007013001.
Step 6: S-Methyl-5-thio-D-ribose 1-phosphate <=> S-Methyl-5-thio-D-ribulose 1-phosphate (R04420, EC 5.3.1.23). Catalysed by methylthioribose-1-phosphate isomerase: GSTUM_00011972001.
Step 7: S-Methyl-5-thio-D-ribulose 1-phosphate => 2,3-Diketo-5-methylthiopentyl-1-phosphate. S-Methyl-5-thio-D-ribulose 1-phosphate <=> 2,3-Diketo-5-methylthiopentyl-1-phosphate + H2O (R07392, EC 4.2.1.109). Catalysed by methylthioribulose-1-phosphate dehydratase: GSTUM_00008825001.
Step 8: 2,3-Diketo-5-methylthiopentyl-1-phosphate => 2-Hydroxy-3-keto-5-methylthiopentenyl-1-phosphate. Reaction R07393. No gene is listed for this step.
Step 9: 2-Hydroxy-3-keto-5-methylthiopentenyl-1-phosphate => 1,2-Dihydroxy-5-(methylthio)pent-1-en-3-one. Reaction R07394. No gene is listed for this step.
- Alternative to steps 8-9: 2,3-Diketo-5-methylthiopentyl-1-phosphate => 1,2-Dihydroxy-5-(methylthio)pent-1-en-3-one. 2,3-Diketo-5-methylthiopentyl-1-phosphate + H2O <=> 1,2-Dihydroxy-5-(methylthio)pent-1-en-3-one + Orthophosphate (R07395, EC 3.1.3.77). Catalysed by enolase-phosphatase E1: GSTUM_00002414001.
Step 10: 1,2-Dihydroxy-5-(methylthio)pent-1-en-3-one => 4-Methylthio-2-oxobutanoic acid. 1,2-Dihydroxy-5-(methylthio)pent-1-en-3-one + Oxygen <=> 4-Methylthio-2-oxobutanoic acid + Formate (R07364, EC 1.13.11.54). Catalysed by 1,2-dihydroxy-3-keto-5-methylthiopentene dioxygenase: GSTUM_00006393001.
Step 11: 4-Methylthio-2-oxobutanoic acid => L-Methionine. Reaction R07396 or R12507. No gene is listed for this step.

Methionine degradation (module M00035, complete in this genome)
Step 1: L-Methionine => S-Adenosyl-L-methionine. Reaction R00177 (GSTUM_00008874001), as in step 1 of module M00034.
Step 2: S-Adenosyl-L-methionine => S-Adenosyl-L-homocysteine. S-Adenosyl-L-methionine + DNA cytosine <=> S-Adenosyl-L-homocysteine + 5-Methylcytosine in DNA (R04858, EC 2.1.1.37). Catalysed by DNA (cytosine-5)-methyltransferase 1: GSTUM_00003328001, GSTUM_00012206001.
Step 3: S-Adenosyl-L-homocysteine => L-Homocysteine. S-Adenosyl-L-homocysteine + H2O <=> Adenosine + L-Homocysteine (R00192, EC 3.13.2.1). Catalysed by adenosylhomocysteinase: GSTUM_00011415001.
Step 4: L-Serine + L-Homocysteine => L-Cystathionine. L-Serine + L-Homocysteine <=> L-Cystathionine + H2O (R01290, EC 4.2.1.22). Catalysed by cystathionine beta-synthase: GSTUM_00006909001.

Methionine biosynthesis, aspartate => homoserine => methionine (module M00017, partly present)
Step 1: L-Aspartate => 4-Phospho-L-aspartate. Reaction R00480. No gene is listed for this step.
Step 2: 4-Phospho-L-aspartate => L-Aspartate 4-semialdehyde. L-Aspartate 4-semialdehyde + Orthophosphate + NADP+ <=> 4-Phospho-L-aspartate + NADPH + H+ (R02291, EC 1.2.1.11). Catalysed by aspartate-semialdehyde dehydrogenase: GSTUM_00010677001.
Step 3: L-Aspartate 4-semialdehyde <=> L-Homoserine. L-Homoserine + NAD+ <=> L-Aspartate 4-semialdehyde + NADH + H+ (R01773, EC 1.1.1.3). Catalysed by homoserine dehydrogenase: GSTUM_00009048001. Alternatively: L-Homoserine + NADP+ <=> L-Aspartate 4-semialdehyde + NADPH + H+ (R01775, EC 1.1.1.3). Catalysed by homoserine dehydrogenase: GSTUM_00009048001.
Step 4: L-Homoserine <=> O-Succinyl-L-homoserine. Succinyl-CoA + L-Homoserine <=> CoA + O-Succinyl-L-homoserine (R01777, EC 2.3.1.46). Catalysed by homoserine O-acetyltransferase/O-succinyltransferase: GSTUM_00000943001.
Step 5: O-Succinyl-L-homoserine => L-Cystathionine. O-Succinyl-L-homoserine + L-Cysteine <=> L-Cystathionine + Succinate (R03260, EC 2.5.1.48). Catalysed by cystathionine gamma-synthase: GSTUM_00009043001.
Step 6: From the product of step 3: L-Homoserine => O-Phospho-L-homoserine. ATP + L-Homoserine <=> ADP + O-Phospho-L-homoserine (R01771, EC 2.7.1.39). Catalysed by homoserine kinase: GSTUM_00008698001.
Step 7: O-Phospho-L-homoserine => L-Cystathionine. Reaction R13363. No gene is listed for this step.
Step 8: L-Cystathionine => L-Homocysteine. L-Cystathionine + H2O <=> L-Homocysteine + Ammonia + Pyruvate (R01286, EC 4.4.1.13). Catalysed by cysteine-S-conjugate beta-lyase: GSTUM_00006346001.
Step 9: L-Homocysteine => L-Methionine. 5-Methyltetrahydropteroyltri-L-glutamate + L-Homocysteine <=> Tetrahydropteroyltri-L-glutamate + L-Methionine (R04405, EC 2.1.1.14). Catalysed by 5-methyltetrahydropteroyltriglutamate--homocysteine methyltransferase: GSTUM_00005323001.

Further reactions
- L-Cystathionine <=> L-Cysteine. L-Cystathionine + H2O <=> L-Cysteine + Ammonia + 2-Oxobutanoate (R01001, EC 4.4.1.1). Catalysed by cystathionine gamma-lyase: GSTUM_00010528001.
- O-Acetyl-L-serine + Hydrogen sulfide => L-Cysteine. O-Acetyl-L-serine + Hydrogen sulfide <=> L-Cysteine + Acetate (R00897, EC 2.5.1.47). Catalysed by cysteine synthase: GSTUM_00003830001, GSTUM_00008902001; O-acetylhomoserine/O-acetylserine sulfhydrylase: GSTUM_00009485001.
- 4-Methylthio-2-oxobutanoic acid => L-Methionine. L-Methionine + H2O + Oxygen <=> 4-Methylthio-2-oxobutanoic acid + Ammonia + Hydrogen peroxide (R00648, EC 1.4.3.2). Catalysed by L-amino-acid oxidase: GSTUM_00007776001.
- 1,2-Dihydroxy-5-(methylthio)pent-1-en-3-one => 3-(Methylthio)propanoate. 1,2-Dihydroxy-5-(methylthio)pent-1-en-3-one + Oxygen <=> 3-(Methylthio)propanoate + Formate + CO (R07363, EC 1.13.11.53). Catalysed by 1,2-dihydroxy-3-keto-5-methylthiopentene dioxygenase: GSTUM_00006393001.
- L-Homoserine => O-Acetyl-L-homoserine. Acetyl-CoA + L-Homoserine <=> CoA + O-Acetyl-L-homoserine (R01776, EC 2.3.1.31). Catalysed by homoserine O-acetyltransferase/O-succinyltransferase: GSTUM_00000943001.
- O-Acetyl-L-homoserine => L-Homocysteine. O-Acetyl-L-homoserine + Thiosulfate + Thioredoxin + H+ <=> L-Homocysteine + Sulfite + Thioredoxin disulfide + Acetate (R02026). Catalysed by cystathionine gamma-synthase: GSTUM_00009043001.
- O-Acetyl-L-homoserine => L-Cystathionine. O-Acetyl-L-homoserine + L-Cysteine <=> L-Cystathionine + Acetate (R03217, EC 2.5.1.48). Catalysed by cystathionine gamma-synthase: GSTUM_00009043001.
- O-Succinyl-L-homoserine => 2-Oxobutanoate. O-Succinyl-L-homoserine + H2O <=> 2-Oxobutanoate + Succinate + Ammonia (R00999, EC 2.5.1.48). Catalysed by cystathionine gamma-synthase: GSTUM_00009043001.
- 2-Oxobutanoate <=> (S)-2-Aminobutanoate. (S)-2-Aminobutanoate + 2-Oxoglutarate <=> 2-Oxobutanoate + L-Glutamate (R10991, EC 2.6.1.42). Catalysed by branched-chain amino acid aminotransferase: GSTUM_00000969001, GSTUM_00003754001, GSTUM_00011000001.
- (S)-2-Aminobutanoate => gamma-L-Glutamyl-L-2-aminobutyrate. ATP + L-Glutamate + (S)-2-Aminobutanoate <=> ADP + Orthophosphate + gamma-L-Glutamyl-L-2-aminobutyrate (R10993, EC 6.3.2.2). Catalysed by glutamate---cysteine ligase catalytic subunit: GSTUM_00005466001; glutamate---cysteine ligase regulatory subunit: GSTUM_00007611001.
- gamma-L-Glutamyl-L-2-aminobutyrate => Ophthalmate. ATP + gamma-L-Glutamyl-L-2-aminobutyrate + Glycine <=> ADP + Orthophosphate + Ophthalmate (R10994, EC 6.3.2.3). Catalysed by glutathione synthase: GSTUM_00006508001.
- O-Succinyl-L-homoserine => L-Homocysteine. O-Succinyl-L-homoserine + Hydrogen sulfide <=> L-Homocysteine + Succinate (R01288, EC 2.5.1.48). Catalysed by cystathionine gamma-synthase: GSTUM_00009043001.
- L-Cysteine <=> Pyruvate. L-Cysteine + H2O <=> Hydrogen sulfide + Pyruvate + Ammonia (R00782, EC 4.4.1.1, 4.4.1.13). Catalysed by cystathionine gamma-lyase: GSTUM_00010528001; cysteine-S-conjugate beta-lyase: GSTUM_00006346001.
- L-Cysteine => 3-Sulfino-L-alanine. L-Cysteine + Oxygen <=> 3-Sulfino-L-alanine (R00893, EC 1.13.11.20). Catalysed by cysteine dioxygenase: GSTUM_00004091001.
- 3-Sulfino-L-alanine => 3-Sulfinylpyruvate. 3-Sulfino-L-alanine + 2-Oxoglutarate <=> 3-Sulfinylpyruvate + L-Glutamate (R02619, EC 2.6.1.1). Catalysed by aspartate aminotransferase, cytoplasmic: GSTUM_00006350001; aspartate aminotransferase, mitochondrial: GSTUM_00003243001.
- Mercaptopyruvate => Pyruvate. Mercaptopyruvate + Thioredoxin <=> Hydrogen sulfide + Pyruvate + Thioredoxin disulfide (R03105, EC 2.8.1.2). Catalysed by thiosulfate/3-mercaptopyruvate sulfurtransferase: GSTUM_00000780001.
- L-Cysteine <=> Mercaptopyruvate. L-Cysteine + 2-Oxoglutarate <=> Mercaptopyruvate + Glutamate (R00896, EC 2.6.1.1). Catalysed by aspartate aminotransferase, cytoplasmic: GSTUM_00006350001; aspartate aminotransferase, mitochondrial: GSTUM_00003243001.
- L-Cysteate <=> 3-Sulfopyruvate. L-Cysteate + 2-Oxoglutarate <=> 3-Sulfopyruvate + L-Glutamate (R02433, EC 2.6.1.1). Catalysed by aspartate aminotransferase, cytoplasmic: GSTUM_00006350001; aspartate aminotransferase, mitochondrial: GSTUM_00003243001.
- L-Cystine => Thiocysteine. L-Cystine + H2O <=> Pyruvate + Ammonia + Thiocysteine (R02408, EC 4.4.1.1, 4.4.1.13). Catalysed by cystathionine gamma-lyase: GSTUM_00010528001; cysteine-S-conjugate beta-lyase: GSTUM_00006346001.
- L-Serine => Dehydroalanine. L-Serine <=> Dehydroalanine + H2O (R00590, EC 4.3.1.17). Catalysed by L-serine/L-threonine ammonia-lyase: GSTUM_00001513001.
- O-Phospho-L-serine <=> 3-Phosphonooxypyruvate. O-Phospho-L-serine + 2-Oxoglutarate <=> 3-Phosphonooxypyruvate + L-Glutamate (R04173, EC 2.6.1.52). Catalysed by phosphoserine aminotransferase: GSTUM_00008046001.
- 3-Phosphonooxypyruvate <=> 3-Phospho-D-glycerate. 3-Phospho-D-glycerate + NAD+ <=> 3-Phosphonooxypyruvate + NADH + H+ (R01513, EC 1.1.1.95). Catalysed by D-3-phosphoglycerate dehydrogenase / 2-oxoglutarate reductase: GSTUM_00002422001.
- O-Phospho-L-serine => L-Cysteine. O-Phospho-L-serine + Hydrogen sulfide <=> L-Cysteine + Orthophosphate (R07274, EC 2.5.1.47). Catalysed by cysteine synthase: GSTUM_00003830001, GSTUM_00008902001.
- L-Methionine S-oxide => L-Methionine. L-Methionine + Thioredoxin disulfide + H2O <=> L-Methionine S-oxide + Thioredoxin (R02025, EC 1.8.4.14). Catalysed by L-methionine (R)-S-oxide reductase: GSTUM_00011063001.
- (2R)-3-Sulfolactate <=> 3-Sulfopyruvate. (2R)-3-Sulfolactate + NAD+ <=> 3-Sulfopyruvate + NADH + H+ (R07136, EC 1.1.1.37). Catalysed by malate dehydrogenase: GSTUM_00001731001, GSTUM_00005180001.

Other genes on the map
- GSTUM_00008805001: hypothetical protein [K00838; EC 2.6.1.57, 2.6.1.39, 2.6.1.27, 2.6.1.5]

Compounds on the reference map, across all species
S-Adenosyl-L-methionine; S-Adenosyl-L-homocysteine; Pyruvate; L-Alanine; L-Aspartate; Glutathione; Sulfate; L-Serine; L-Methionine; Sulfite; L-Cysteine; 2-Oxobutanoate; L-Homocysteine; 5'-Methylthioadenosine; 3-Phospho-D-glycerate; L-Homoserine; Hydrogen sulfide; Methanethiol; L-Aspartate 4-semialdehyde; L-Cystine; L-Cysteate; 3-Sulfino-L-alanine; D-Cysteine; Mercaptopyruvate; O-Acetyl-L-serine; O-Phospho-L-serine; O-Acetyl-L-homoserine; O-Succinyl-L-homoserine; S-Adenosylmethioninamine; 4-Methylthio-2-oxobutanoic acid; 1-Aminocyclopropane-1-carboxylate; L-Homocystine; Thiocysteine; Dehydroalanine; L-Cystathionine; (S)-2-Aminobutanoate; L-Methionine S-oxide; 4-Phospho-L-aspartate; 5-Methylthio-D-ribose; N-Formylmethionine; 3-Phosphonooxypyruvate; S-Inosyl-L-homocysteine; S-Ribosyl-L-homocysteine; S-Methyl-5-thio-D-ribose 1-phosphate; S-Methyl-5-thio-D-ribulose 1-phosphate; Nicotianamine; Aminoacyl-L-methionine; S-Glutathionyl-L-cysteine; 3-Sulfinylpyruvate; 3-Sulfopyruvate; 3-Mercaptolactate; S-Sulfo-L-cysteine; Ethylene; 3-(Methylthio)propanoate; Sulfur dioxide; 1-Deoxy-D-xylulose 5-phosphate; HSO3-; (S)-3-Sulfolactate; (2R)-3-Sulfolactate; 1,2-Dihydroxy-5-(methylthio)pent-1-en-3-one; 2,3-Diketo-5-methylthiopentyl-1-phosphate; 2-Hydroxy-3-keto-5-methylthiopentenyl-1-phosphate; N-Acyl-L-homoserine lactone; 5'-S-Methyl-5'-thioinosine; gamma-L-Glutamyl-L-2-aminobutyrate; Ophthalmate; S-Methyl-1-thio-D-xylulose 5-phosphate

Modules complete in this genome
- Methionine degradation (M00035)
- Methionine salvage pathway (M00034)
- Cysteine biosynthesis, homocysteine + serine => cysteine (M00338)

Related pathways
- Glycolysis / Gluconeogenesis; Alanine, aspartate and glutamate metabolism; Glycine, serine and threonine metabolism; Valine, leucine and isoleucine biosynthesis; Taurine and hypotaurine metabolism; Glutathione metabolism; Pyruvate metabolism; Propanoate metabolism; Pantothenate and CoA biosynthesis; Terpenoid backbone biosynthesis; Sulfur metabolism
